Lipid A biosynthesis in Bosea vaviloviae Vaf18

Genome GCF_001741865.1 (Alphaproteobacteria); 9 of 9 orthologous groups present.

- LpxA, Acyl-[acyl carrier protein]--UDP-N-acetylglucosamine O-acyltransferase (COG1043; EC 2.3.1.129): BHK69_RS20195 (WP_069691660.1, 269 aa)
- LpxC, UDP-3-O-acyl-N-acetylglucosamine deacetylase (COG0774; EC 3.5.1.108): BHK69_RS25165 (WP_069692496.1, 316 aa)
- LpxD, UDP-3-O-[3-hydroxymyristoyl] glucosamine N-acyltransferase (COG1044; EC 2.3.1.191): BHK69_RS20205 (WP_069691661.1, 353 aa), BHK69_RS27645 (WP_244548565.1, 1324 aa)
- LpxB, Lipid A disaccharide synthetase (COG0763; EC 2.4.1.182): BHK69_RS20185 (WP_069691658.1, 393 aa)
- LpxK, Tetraacyldisaccharide-1-P 4'-kinase (Lipid A 4'-kinase) (COG1663; EC 2.7.1.130): BHK69_RS10835 (WP_069690107.1, 339 aa)
- KdsA, 3-deoxy-D-manno-octulosonic acid (KDO) 8-phosphate synthase (COG2877; EC 2.5.1.55): BHK69_RS20880 (WP_069691774.1, 289 aa)
- KdsB, CMP-2-keto-3-deoxyoctulosonic acid synthetase (COG1212; EC 2.7.7.38): BHK69_RS10005 (WP_069689971.1, 247 aa)
- KdtA, 3-deoxy-D-manno-octulosonic-acid transferase (COG1519; EC 2.4.99.12;EC 2.4.99.13): BHK69_RS10840 (WP_069690108.1, 433 aa)
- LpxP, Palmitoleoyl-ACP: Kdo2-lipid-IV acyltransferase (COG1560; EC 2.3.1.242): BHK69_RS04330 (WP_069689026.1, 310 aa), BHK69_RS12775 (WP_069690436.1, 282 aa)
